AMP biosynthesis via de novo pathway in Peucedramus taeniatus

Class: Purine metabolism. Proteins placed by automatic annotation (unreviewed entries).

Sub-pathway: AMP from IMP
Step 1 of 2: adenylosuccinate synthase (EC 6.3.4.4). Genes: Adssl1a (PEUTAE_R07931, A0A852F6Q1)
  IMP + L-aspartate + GTP = N(6)-(1,2-dicarboxyethyl)-AMP + GDP + phosphate + 2 H(+) [RHEA:15753]
Step 2 of 2: adenylosuccinate lyase (EC 4.3.2.2). Genes: Adsl (PEUTAE_R03748, A0A852FLE7)
  (2S)-2-[5-amino-1-(5-phospho-beta-D-ribosyl)imidazole-4-carboxamido]succinate = 5-amino-1-(5-phospho-beta-D-ribosyl)imidazole-4-carboxamide + fumarate [RHEA:23920]
  N(6)-(1,2-dicarboxyethyl)-AMP = fumarate + AMP [RHEA:16853]
